NAD Metabolism in Lactobacillus gallinarum HFD4
Subsystem of EMBL GEMs Lactobacillus gallinarum HFD4, a genome-scale metabolic model of Lactobacillus gallinarum HFD4. It holds 4 reactions and 1 gene.
The model file names no subsystems; reactions are grouped by the subsystem or pathway that their identifiers have in BiGG, VMH, KEGG or MetaCyc, so a group may be only a fragment of its pathway.

- H2O + NMN => Phosphate + N Ribosylnicotinamide C11H15N2O5 in the cytosol. Nicotinamide ribonucleotide phosphohydrolase (EC 3.1.3.5), encoded by WP_060471050.1.
- Phosphate + N Ribosylnicotinamide C11H15N2O5 <=> H+ + Nicotinamide + Alpha-D-Ribose 1-phosphate in the cytosol. Purine nucleoside phosphorylase (EC 2.4.2.1), no gene assigned.
- H+ + Nicotinate + Alpha-D-Ribose 1-phosphate => Phosphate + Nicotinate D-ribonucleoside in the cytosol. Nucleotide phosphatase (EC 2.4.2.1), no gene assigned.
- ATP + Nicotinate D-ribonucleoside => ADP + H+ + Nicotinate D-ribonucleotide in the cytosol. Nicotinate D-ribonucleotide synthase (ATP) (EC 2.7.1.173), encoded by WP_060471050.1.